Fat digestion and absorption - Nyctereutes procyonoides (raccoon dog)
KEGG pathway npo04975
Organism: Nyctereutes procyonoides (raccoon dog) (Eukaryotes > Animals > Mammals > Carnivora)
The steps and any description are KEGG's general ones. This genome's genes are matched to them by orthology.
Class: Organismal Systems > Digestive system

[Interactions and regulation (reference wiring, genes placed by orthology)]
  FABP2 binds Fatty acid.
  FABP1 binds Fatty acid.

[Genes]
  ACAT1 (129497870): acetyl-CoA acetyltransferase, mitochondrial [K00626; EC 2.3.1.9]
  ACAT2 (129499884): acetyl-CoA acetyltransferase, cytosolic [K00626; EC 2.3.1.9]
  PLA2G3 (129508345): secretory phospholipase A2 [K01047; EC 3.1.1.4]
  PLA2G1B (129508367): secretory phospholipase A2 [K01047; EC 3.1.1.4]
  PLA2G12B (129509347): secretory phospholipase A2 [K01047; EC 3.1.1.4]
  PLA2G2D (129513272): secretory phospholipase A2 [K01047; EC 3.1.1.4]
  PLA2G5 (129513303): secretory phospholipase A2 [K01047; EC 3.1.1.4]
  PLA2G2C (129513595): secretory phospholipase A2 [K01047; EC 3.1.1.4]
  PLA2G2F (129513961): secretory phospholipase A2 [K01047; EC 3.1.1.4]
  129514271: secretory phospholipase A2 [K01047; EC 3.1.1.4]
  129519852: secretory phospholipase A2 [K01047; EC 3.1.1.4]
  PLA2G12A (129521242): secretory phospholipase A2 [K01047; EC 3.1.1.4]
  PLPP3 (129497009): phospholipid phosphatase 3 [K01080; EC 3.1.3.4, 3.1.3.113, 3.1.3.114, 3.1.3.115]
  PLPP1 (129513798): phospholipid phosphatase 1 isoform X1 [K01080; EC 3.1.3.4, 3.1.3.113, 3.1.3.114, 3.1.3.115]
  PLPP2 (129521517): phospholipid phosphatase 2 [K01080; EC 3.1.3.4, 3.1.3.113, 3.1.3.114, 3.1.3.115]
  ABCA1 (129494709): LOW QUALITY PROTEIN: phospholipid-transporting ATPase ABCA1 [K05641]
  ABCG5 (129511831): ATP-binding cassette sub-family G member 5 [K05683]
  ABCG8 (129511284): ATP-binding cassette sub-family G member 8 [K05684]
  CD36 (129494196): platelet glycoprotein 4 [K06259]
  SLC27A4 (129515537): solute carrier family 27 (fatty acid transporter), member 1/4 [K08745; EC 6.2.1.-]
  SLC27A1 (129521828): solute carrier family 27 (fatty acid transporter), member 1/4 [K08745; EC 6.2.1.-]
  FABP1 (129511049): fatty acid-binding protein 1, liver [K08750]
  FABP2 (129521164): fatty acid-binding protein 2, intestinal [K08751]
  APOA1 (129497380): apolipoprotein A-I [K08757]
  APOA4 (129497618): apolipoprotein A-IV [K08760]
  DGAT1 (129502435): diacylglycerol O-acyltransferase 1 [K11155; EC 2.3.1.20, 2.3.1.75, 2.3.1.76]
  DGAT2 (129506629): diacylglycerol O-acyltransferase 2 [K11160; EC 2.3.1.20, 2.3.1.75]
  CEL (129513780): bile salt-stimulated lipase [K12298; EC 3.1.1.3, 3.1.1.13]
  AGPAT2 (129509560): lysophosphatidate acyltransferase [K13509; EC 2.3.1.51]
  AGPAT1 (129512533): lysophosphatidate acyltransferase [K13509; EC 2.3.1.51]
  SCARB1 (129507552): scavenger receptor class B member 1 isoform X1 [K13885]
  PNLIP (129493768): pancreatic triacylglycerol lipase [K14073; EC 3.1.1.3]
  PNLIPRP1 (129493766): pancreatic lipase-related protein 1 [K14074; EC 3.1.1.3]
  129493710: pancreatic lipase-related protein 2 [K14075; EC 3.1.1.3]
  LIPF (129508152): gastric triacylglycerol lipase [K14452; EC 3.1.1.3]
  GOT2 (129514024): aspartate aminotransferase, mitochondrial [K14455; EC 2.6.1.1]
  MOGAT3 (129519100): 2-acylglycerol O-acyltransferase 3 [K14456; EC 2.3.1.20, 2.3.1.22]
  MOGAT2 (129506746): 2-acylglycerol O-acyltransferase 2 [K14457; EC 2.3.1.22]
  CLPS (129512334): colipase [K14460]
  NPC1L1 (129515682): Niemann-Pick C1-like protein 1 [K14461]
  APOB (129510997): apolipoprotein B-100 [K14462]
  MTTP (129521122): microsomal triglyceride transfer protein large subunit [K14463]
